Organism: Prosthecobacter debontii. Proteins placed by automatic annotation (unreviewed entries).

Sub-pathway: S-adenosyl-L-methionine from L-methionine
Step 1 of 1: methionine adenosyltransferase (EC 2.5.1.6). Genes: metK (SAMN02745166_02707, A0A1T4Y8Z5)
  L-methionine + ATP + H2O = S-adenosyl-L-methionine + phosphate + diphosphate [RHEA:21080]

Pathway: S-adenosyl-L-methionine biosynthesis (amino-acid biosynthesis) in Prosthecobacter debontii.
